# Photosynthesis > photophosphorylation > chlororespiration > NADH dehydrogenase-like (NDH) complex > subcomplex A > component NdhI

Organism: Spirodela polyrhiza
Source: MapMan bin assignment (MapMan store resource 545)

Genes assigned to this bin (1):
- yp_004769683.1

Identifier: 1.1.8.1.2.2
Parent bin: Photosynthesis > photophosphorylation > chlororespiration > NADH dehydrogenase-like (NDH) complex > subcomplex A
